Organism: Algorimicrobium echini. Proteins placed by automatic annotation (unreviewed entries).

Sub-pathway: D-glyceraldehyde 3-phosphate and glycerone phosphate from D-glucose
Step 2 of 4: glucose-6-phosphate isomerase (EC 5.3.1.9). Genes: pgi (SAMN04487989_101449, A0A1I4Z1R8)
  alpha-D-glucose 6-phosphate = beta-D-fructose 6-phosphate [RHEA:11816]
Step 3 of 4: 6-phosphofructokinase (EC 2.7.1.11). Genes: pfkA (SAMN04487989_101201, A0A1I4YQ97), pfkA (SAMN04487989_102453, A0A1I5B2X4)
  beta-D-fructose 6-phosphate + ATP = beta-D-fructose 1,6-bisphosphate + ADP + H(+) [RHEA:16109]
Step 4 of 4: fructose-bisphosphate aldolase (EC 4.1.2.13). Genes: SAMN04487989_1066 (A0A1I5CUR9)
  beta-D-fructose 1,6-bisphosphate = D-glyceraldehyde 3-phosphate + dihydroxyacetone phosphate [RHEA:14729]

Sub-pathway: D-glyceraldehyde 3-phosphate from glycerone phosphate
Step 1 of 1: triose-phosphate isomerase (EC 5.3.1.1). Genes: tpiA (SAMN04487989_105164, A0A1I5CMD3)
  D-glyceraldehyde 3-phosphate = dihydroxyacetone phosphate [RHEA:18585]

Sub-pathway: pyruvate from D-glyceraldehyde 3-phosphate
Step 2 of 5: phosphoglycerate kinase (EC 2.7.2.3). Genes: pgk (SAMN04487989_101641, A0A1I4Z9K6)
  (2R)-3-phosphoglycerate + ATP = (2R)-3-phospho-glyceroyl phosphate + ADP [RHEA:14801]
Step 3 of 5: phosphoglycerate mutase (2,3-diphosphoglycerate-dependent) (EC 5.4.2.11); phosphoglycerate mutase (2,3-diphosphoglycerate-independent) (EC 5.4.2.12). Genes: gpmI (SAMN04487989_10637, A0A1I5CW40)
  (2R)-2-phosphoglycerate = (2R)-3-phosphoglycerate [RHEA:15901]
Step 4 of 5: phosphopyruvate hydratase (EC 4.2.1.11). Genes: eno (SAMN04487989_10864, A0A1I5DJ72)
  (2R)-2-phosphoglycerate = phosphoenolpyruvate + H2O [RHEA:10164]
Step 5 of 5: pyruvate kinase (EC 2.7.1.40). Genes: SAMN04487989_101770 (A0A1I4ZEF0)
  pyruvate + ATP = phosphoenolpyruvate + ADP + H(+) [RHEA:18157]

Pathway: glycolysis (carbohydrate degradation) in Algorimicrobium echini.
